Chromatin organisation > DNA methylation > RNA-independent DNA methylation > BRAT1-BRP1 anti-silencing regulator complex > component BRAT1
Cucumis sativus, MapMan bin assignment (MapMan store resource 536)

Identifier: 12.5.2.6.1
Parent bin: Chromatin organisation > DNA methylation > RNA-independent DNA methylation > BRAT1-BRP1 anti-silencing regulator complex

Genes assigned to this bin (1):
- csav3_6g003880
